Lysine metabolism in Acinetobacter celticus ANC 4603
Subsystem of EMBL GEMs Acinetobacter celticus ANC 4603, a genome-scale metabolic model of Acinetobacter celticus ANC 4603. It holds 16 reactions and 6 genes.
The model file names no subsystems; reactions are grouped by the subsystem or pathway that their identifiers have in BiGG, VMH, KEGG or MetaCyc, so a group may be only a fragment of its pathway.

- L-Lysine + O2 => CO2 + H+ + H2O + 5-Aminopentanamide in the cytosol. Lysine oxygenase (EC 1.13.12.2), no gene assigned.
- H2O + 5-Aminopentanamide => 5-Aminopentanoate + Ammonia in the cytosol. APENTAMAH (EC 3.5.1.30), no gene assigned.
- 2-Oxoglutarate + 5-Aminopentanoate <=> L-Glutamate + 5-Oxopentanoate in the cytosol. 5-aminopentanoate:2-oxoglutarate aminotransferase (EC 2.6.1.48), no gene assigned.
- L-Glutamate + 2 Oxoadipate <=> 2-Oxoglutarate + L 2 Aminoadipate in the cytosol. 2 aminoadipate transaminase (EC 2.6.1.39), no gene assigned.
- H2O + Nicotinamide adenine dinucleotide + 5-Oxopentanoate => 2 H+ + Nicotinamide adenine dinucleotide - reduced + Glutarate in the cytosol. Glutarate-semialdehyde:NAD+ oxidoreductase (EC 1.2.1.20), encoded by WP_068887536.1 or WP_068887877.1.
- ATP + Coenzyme A + Glutarate => ADP + Phosphate + Glutaryl-CoA in the cytosol. Glutaryl-CoA synthetase (EC 6.2.1.6), encoded by WP_068888688.1.
- Flavin adenine dinucleotide oxidized + H+ + Glutaryl-CoA => Crotonoyl-CoA + CO2 + Flavin adenine dinucleotide reduced in the cytosol. Glutaryl-CoA dehydrogenase (citosol) (EC 1.3.99.7), no gene assigned.
- L-Lysine <=> D-Lysine in the cytosol. Lysine racemase (EC 5.1.1.9), no gene assigned.
- Pyruvate + D-Lysine <=> D-Alanine + 6-Amino-2-oxohexanoate in the cytosol. D Lysinepyruvate aminotransferase, no gene assigned.
- 6-Amino-2-oxohexanoate <=> H2O + Delta1-Piperideine-2-carboxylate in the cytosol. PPD2CSPp spontaneous cyclization reaction, no gene assigned.
- H+ + Nicotinamide adenine dinucleotide phosphate - reduced + Delta1-Piperideine-2-carboxylate => Nicotinamide adenine dinucleotide phosphate + L-Pipecolate in the cytosol. L PipecolateNADP 2 oxidoreductase (EC 1.5.1.21), no gene assigned.
- O2 + L-Pipecolate => H+ + Hydrogen peroxide + 2,3,4,5-Tetrahydropyridine-2-carboxylate in the cytosol. L Pipecolateoxygen 1 6 oxidoreductase (EC 1.5.3.7), encoded by WP_068886386.1.
- H+ + H2O + 2,3,4,5-Tetrahydropyridine-2-carboxylate <=> L 2 Aminoadipate 6 semialdehyde in the cytosol. AAPSAS (EC 1.2.1.31, 1.4.1.18), no gene assigned.
- H2O + Nicotinamide adenine dinucleotide + L 2 Aminoadipate 6 semialdehyde => 2 H+ + Nicotinamide adenine dinucleotide - reduced + L 2 Aminoadipate in the cytosol. L-aminoadipate-semialdehyde dehydrogenase (NADH) (EC 1.2.1.31), no gene assigned.
- H+ + 2 Oxoadipate + Lipoamide => CO2 + S-Glutaryldihydrolipoamide in the cytosol. 2 Oxoadipatelipoamde 2 oxidoreductase decarboxylating and acceptor succinylating (EC 1.2.4.2), encoded by WP_068888695.1.
- Coenzyme A + S-Glutaryldihydrolipoamide => Dihydrolipoamide + Glutaryl-CoA in the cytosol. Glutaryl CoAdihydrolipoamide S succinyltransferase (EC 2.3.1.61), encoded by WP_068889022.1.